Solute transport > carrier-mediated transport > MOP superfamily > MATE family
Coffea canephora, MapMan bin assignment (PLAZA 5.0)

Identifier: 24.2.4.1
Parent bin: Solute transport > carrier-mediated transport > MOP superfamily
Child terms with annotated genes: Solute transport > carrier-mediated transport > MOP superfamily > MATE family > metabolite transporter (DTX) (60); Solute transport > carrier-mediated transport > MOP superfamily > MATE family > metabolite transporter (EDS5) (2); Solute transport > carrier-mediated transport > MOP superfamily > MATE family > metal-citrate complex transporter (FRD) (8)

Solute transport > carrier-mediated transport > MOP superfamily > MATE family > metabolite transporter (DTX) (60):
- Cc08_g13990
- Cc07_g14400
- Cc02_g17930
- Cc02_g17950
- Cc07_g08450
- Cc02_g03390
- Cc11_g09220
- Cc06_g10550
- Cc07_g08470
- Cc00_g20800
- Cc11_g15670
- Cc02_g28220
- Cc05_g04800
- Cc11_g09230
- Cc07_g06530
- Cc11_g15680
- Cc06_g14650
- Cc00_g02830
- Cc02_g38250
- Cc10_g06540
- Cc11_g06160
- Cc07_g08460
- Cc11_g09240
- Cc05_g04790
- Cc05_g00500
- Cc05_g00390
- Cc00_g07510
- Cc11_g15660
- Cc05_g11890
- Cc07_g14390
- Cc07_g14420
- Cc07_g14380
- Cc10_g06510
- Cc10_g06520
- Cc05_g00460
- Cc05_g00440
- Cc05_g04730
- Cc00_g02170
- Cc00_g30030
- Cc09_g01780
- Cc09_g01770
- Cc00_g20790
- Cc11_g09250
- Cc02_g28230
- Cc06_g00460
- Cc07_g14410
- Cc08_g13450
- Cc10_g06550
- Cc03_g01620
- Cc02_g17940
- Cc06_g13540
- Cc06_g13530
- Cc00_g21750
- Cc05_g04780
- Cc02_g02550
- Cc11_g06110
- Cc04_g06710
- Cc11_g09210
- Cc06_g17250
- Cc07_g05950

Solute transport > carrier-mediated transport > MOP superfamily > MATE family > metabolite transporter (EDS5) (2):
- Cc09_g09420
- Cc02_g17020

Solute transport > carrier-mediated transport > MOP superfamily > MATE family > metal-citrate complex transporter (FRD) (8):
Cc09_g10640 Cc06_g00790 Cc06_g00800 Cc09_g10630 Cc07_g11590 Cc06_g16970 Cc02_g27950 Cc07_g11600
